Malonyl-CoA biosynthesis in Muricoccus roseus

Class: Lipid metabolism. Proteins placed by automatic annotation (unreviewed entries).

Sub-pathway: malonyl-CoA from acetyl-CoA
Step 1 of 1: biotin carboxylase (EC 6.3.4.14). Genes: SAMN02745194_02859 (A0A1M6KDK7)
  N(6)-biotinyl-L-lysyl-[protein] + hydrogencarbonate + ATP = N(6)-carboxybiotinyl-L-lysyl-[protein] + ADP + phosphate + H(+) [RHEA:13501]
Step 1 of 1: acetyl-CoA carboxytransferase (EC 2.1.3.15). Genes: accA (SAMN02745194_00126, A0A1M6AHD7), accD (SAMN02745194_01454, A0A1M6FHW4)
  N(6)-carboxybiotinyl-L-lysyl-[protein] + acetyl-CoA = N(6)-biotinyl-L-lysyl-[protein] + malonyl-CoA [RHEA:54728]
